EMBL GEMs Aquimarina pacifica SW150: Inorganic Ion Transport and Metabolism
Organism: Aquimarina pacifica SW150
31 reactions and 13 genes.
The model file names no subsystems; reactions are grouped by the subsystem or pathway that their identifiers have in BiGG, VMH, KEGG or MetaCyc, so a group may be only a fragment of its pathway.

- Calcium [cytosol] + Sodium [periplasm] <=> Sodium [cytosol] + Calcium [periplasm]. Calcium / sodium antiporter (1:1), encoded by WP_025741762.1.
- Cadmium [periplasm] => Cadmium [cytosol]. Cadmium (+2) transport in via permease (no H+), no gene assigned.
- H+ [cytosol] + 2 Chloride [periplasm] => 2 Chloride [cytosol] + H+ [periplasm]. Chloride transport out via proton antiport (2:1) (periplasm), no gene assigned.
- ATP [cytosol] + Co2+ [cytosol] + H2O [cytosol] => ADP [cytosol] + H+ [cytosol] + Phosphate [cytosol] + Co2+ [periplasm]. Cobalt (Co+2) ABC transporter (periplasm), encoded by WP_025743382.1.
- 4 Cu+ + 4 H+ + O2 => 4 Cu2+ + 2 H2O in the periplasm. Cuprous Oxidase (Cu+1) (EC 1.16.3), encoded by WP_025740717.1.
- Cu2+ [periplasm] => Cu2+ [cytosol]. Copper transport in via permease (no H+), no gene assigned.
- H+ [periplasm] + 2-3-dihydroxybenzoylserine trimer-Fe-III [extracellular space] => H+ [cytosol] + 2-3-dihydroxybenzoylserine trimer-Fe-III [periplasm]. 23dhbsz3  Fe III import, no gene assigned.
- ATP [cytosol] + H2O [cytosol] + 2-3-dihydroxybenzoylserine trimer-Fe-III [periplasm] => ADP [cytosol] + H+ [cytosol] + Phosphate [cytosol] + 2-3-dihydroxybenzoylserine trimer-Fe-III [cytosol]. 23dhbsz3 Fe III transport via ABC system periplasm, no gene assigned.
- Reduced riboflavin + 2 2-3-dihydroxybenzoylserine trimer-Fe-III => 2 Fe2+ + 2 H+ + Riboflavin + 2 2-3-dihydroxybenzoylserine trimer in the cytosol. Fe3dhbzs3 Fe III reduction and offloading, no gene assigned.
- H2O + 2-3-dihydroxybenzoylserine trimer => 2,3-dihydroxybenzoylserine + 2-3-dihydroxybenzoylserine dimer in the cytosol. 23DHBS polymer hydrolase, no gene assigned.
- H2O + 2-3-dihydroxybenzoylserine dimer => 2 2,3-dihydroxybenzoylserine in the cytosol. 23DHBS polymer hydrolase, no gene assigned.
- ATP [cytosol] + H2O [cytosol] + Fe2+ [periplasm] => ADP [cytosol] + Fe2+ [cytosol] + H+ [cytosol] + Phosphate [cytosol]. Iron (II) transport via ABC system (periplasm), encoded by WP_025741538.1 or WP_025743983.1.
- ATP [cytosol] + H2O [cytosol] + Fe-enterobactin [periplasm] => ADP [cytosol] + Fe-enterobactin [cytosol] + H+ [cytosol] + Phosphate [cytosol]. Fe-enterobactin transport via ABC system (periplasm) (EC 3.6.3.34), no gene assigned.
- 2 Fe-enterobactin + Reduced riboflavin => 2 Enterochelin + 2 Fe2+ + 2 H+ + Riboflavin in the cytosol. Fe-enterobactin reduction (Fe(III)-unloading), no gene assigned.
- Enterochelin + 3 H2O => 3 2,3-dihydroxybenzoylserine + 3 H+ in the cytosol. Enterochelin Esterase (EC 3.1.1), encoded by WP_025743788.1.
- Enterochelin [periplasm] + H+ [periplasm] => H+ [cytosol] + Enterochelin [extracellular space]. Enterochelin transport (secretion periplasm), encoded by WP_034228788.1.
- 4 Fe2+ + 4 H+ + O2 => 4 Fe3+ + 2 H2O in the periplasm. Ferroxidase (EC 1.16.3.1), encoded by WP_025740717.1.
- ATP [cytosol] + H2O [cytosol] + Molybdate [periplasm] => ADP [cytosol] + H+ [cytosol] + Molybdate [cytosol] + Phosphate [cytosol]. Molybdate transport via ABC system (periplasm) (EC 3.6.3.29), no gene assigned.
- 2 Sodium [cytosol] + 3 H+ [periplasm] => 3 H+ [cytosol] + 2 Sodium [periplasm]. Sodium proton antiporter (H:NA is 1.5) (periplasm), encoded by WP_025743271.1.
- Sodium [cytosol] + H+ [periplasm] => H+ [cytosol] + Sodium [periplasm]. Sodium transport out via proton antiport (cytoplasm to periplasm), encoded by WP_025742224.1.
- Ammonium [periplasm] <=> Ammonium [cytosol]. Ammonia reversible transport (periplasm), spontaneous (no gene).
- O2 [periplasm] <=> O2 [cytosol]. O2 transport via diffusion (periplasm), spontaneous (no gene).
- ATP [cytosol] + H2O [cytosol] + Salmochelin-S4-Fe-III [periplasm] => ADP [cytosol] + H+ [cytosol] + Phosphate [cytosol] + Salmochelin-S4-Fe-III [cytosol]. Salmochelin S4 Fe III transport via ABC system periplasm, no gene assigned.
- Reduced riboflavin + 2 Salmochelin-S4-Fe-III => 2 Fe2+ + 2 H+ + Riboflavin + 2 Salmochelin-S4 in the cytosol. Salmochelin S4 Fe III reduction Fe III unloading, no gene assigned.
- H+ [periplasm] + Salmochelin-S4 [periplasm] => H+ [cytosol] + Salmochelin-S4 [extracellular space]. Salmochelin S4 transport secretion periplasm, no gene assigned.
- H+ [periplasm] + Sulfate [periplasm] => H+ [cytosol] + Sulfate [cytosol]. Sulfate transport in via proton symport (periplasm to cytoplasm), no gene assigned.
- ATP [cytosol] + H2O [cytosol] + Thiosulfate [periplasm] => ADP [cytosol] + H+ [cytosol] + Phosphate [cytosol] + Thiosulfate [cytosol]. Thiosulfate transport via ABC system (periplasm) (EC 3.6.3.25), no gene assigned.
- H+ [periplasm] + Potassium [periplasm] => H+ [cytosol] + Potassium [cytosol]. Potassium transport in via proton symport (periplasm), encoded by WP_025742899.1 or WP_025744071.1.
- Potassium [cytosol] + H+ [periplasm] => H+ [cytosol] + Potassium [periplasm]. Potassium transport out via proton antiport (periplasm), encoded by WP_051477570.1.
- ATP [cytosol] + H2O [cytosol] + Zinc [cytosol] => ADP [cytosol] + H+ [cytosol] + Phosphate [cytosol] + Zinc [periplasm]. Zinc (Zn+2) ABC transporter, efflux (periplasm) (EC 3.6.3.5), encoded by WP_025740681.1.
- Zinc [periplasm] => Zinc [cytosol]. Zinc transport in via permease (no H+), no gene assigned.